Quorum sensing - Fusobacterium pseudoperiodonticum
KEGG pathway fpd02024
Organism: Fusobacterium pseudoperiodonticum (Prokaryotes > Bacteria > Fusobacteriota > Fusobacterium)
Genes are placed on KEGG's reference pathway by orthology. The organism may not use every step.
Class: Cellular Processes > Cellular community - prokaryotes

Quorum sensing (QS) is a regulatory system that allows bacteria to share information about cell density and adjust gene expression accordingly. All QS bacteria produce and release chemical signal molecules called autoinducers (AIs) that increase in concentration as a function of cell density. The most commonly studied AIs belong to one of the following three categories: acylated homoserine lactones, also referred to as AI-1, used by Gram-negative bacteria; peptide signals, used by Gram-positive bacteria; and AI-2, used by both Gram-negative and Gram-positive bacteria. QS can be divided into at least 4 steps: production of AIs by the bacterial cell; release of AIs, either actively or passively, into the surrounding environment; recognition of AIs by specific receptors; and leading to changes in gene regulation once they exceed a threshold concentration. The processes controlled by QS include virulence, competence, conjugation, antibiotic production, motility, sporulation, and biofilm formation.

Interactions and regulation (reference wiring, genes placed by orthology)
- CTM68_10120 [luxS] is linked to R-THMF (relation type not given).

Genes
- CTM68_10120: S-ribosylhomocysteine lyase [K07173; EC 4.4.1.21]
- CTM68_06445: amino acid-binding protein [K01999]
- CTM68_06450: branched-chain amino acid ABC transporter permease [K01997]
- CTM68_06455: branched-chain amino acid ABC transporter permease [K01998]
- CTM68_06460: ABC transporter ATP-binding protein [K01995]
- CTM68_06465: ABC transporter ATP-binding protein [K01996]
- CTM68_09620: long-chain fatty acid--CoA ligase [K01897; EC 6.2.1.3]
- CTM68_10135: long-chain fatty acid--CoA ligase [K01897; EC 6.2.1.3]
- ribD (CTM68_02635): riboflavin biosynthesis protein RibD [K11752; EC 3.5.4.26, 1.1.1.193]
- CTM68_01355: ABC transporter substrate-binding protein [K02035]
- CTM68_02040: peptide ABC transporter substrate-binding protein [K02035]
- CTM68_02045: peptide ABC transporter substrate-binding protein [K02035]
- CTM68_02050: peptide ABC transporter substrate-binding protein [K02035]
- CTM68_03445: diguanylate phosphodiesterase [K02035]
- CTM68_06480: glutathione ABC transporter substrate-binding protein [K02035]
- CTM68_06485: glutathione ABC transporter substrate-binding protein [K02035]
- CTM68_07320: diguanylate phosphodiesterase [K02035]
- CTM68_08875: peptide-binding protein [K02035]
- CTM68_10125: diguanylate phosphodiesterase [K02035]
- CTM68_10415: DNA-binding protein [K02035]
- CTM68_01360: ABC transporter permease [K02033]
- CTM68_02060: ABC transporter permease [K02033]
- CTM68_03440: ABC transporter permease [K02033]
- CTM68_06490: peptide ABC transporter [K02033]
- CTM68_07310: nickel ABC transporter permease subunit NikB [K02033]
- CTM68_01365: ABC transporter permease [K02034]
- CTM68_02055: peptide ABC transporter permease [K02034]
- CTM68_03435: peptide ABC transporter permease [K02034]
- CTM68_06495: peptide ABC transporter permease [K02034]
- nikC (CTM68_07315): nickel ABC transporter permease subunit NikC [K02034]
- CTM68_01370: ABC transporter ATP-binding protein [K02031]
- CTM68_02070: dipeptide/oligopeptide/nickel ABC transporter ATP-binding protein [K02031]
- CTM68_03430: ABC transporter ATP-binding protein [K02031]
- CTM68_06500: dipeptide/oligopeptide/nickel ABC transporter ATP-binding protein [K02031]
- CTM68_07325: peptide ABC transporter ATP-binding protein [K02031]
- CTM68_06505: peptide ABC transporter ATP-binding protein [K02032]
- CTM68_07330: peptide ABC transporter ATP-binding protein [K02032]
- CTM68_05405: hypothetical protein [K03217]
- secE (CTM68_04385): preprotein translocase subunit SecE [K03073]
- secG (CTM68_00545): preprotein translocase subunit SecG [K03075]
- CTM68_06370: preprotein translocase subunit SecY [K03076]
- yajC (CTM68_00540): preprotein translocase subunit YajC [K03210]
- CTM68_08740: preprotein translocase subunit SecA [K03070; EC 7.4.2.8]
- CTM68_09930: signal recognition particle-docking protein FtsY [K03110]
- CTM68_03285: signal recognition particle protein [K03106; EC 3.6.5.4]
